Organism: Notodromas monacha. Proteins placed by automatic annotation (unreviewed entries).

Member: 2-methoxy-6-polyprenyl-1,4-benzoquinol methylase (EC 2.1.1.201). Genes: NMOB1V02_LOCUS3936 (A0A7R9BIU4)
  a 2-methoxy-6-(all-trans-polyprenyl)benzene-1,4-diol + S-adenosyl-L-methionine = a 5-methoxy-2-methyl-3-(all-trans-polyprenyl)benzene-1,4-diol + S-adenosyl-L-homocysteine + H(+) [RHEA:28286]
Member: 3-demethylubiquinol 3-O-methyltransferase (EC 2.1.1.64); polyprenyldihydroxybenzoate methyltransferase (EC 2.1.1.114). Genes: NMOB1V02_LOCUS6260 (A0A7R9GDI6)
  a 3-demethylubiquinol + S-adenosyl-L-methionine = a ubiquinol + S-adenosyl-L-homocysteine + H(+) [RHEA:44380]
  a 3-demethylubiquinone + S-adenosyl-L-methionine = a ubiquinone + S-adenosyl-L-homocysteine [RHEA:81215]
  a 3,4-dihydroxy-5-(all-trans-polyprenyl)benzoate + S-adenosyl-L-methionine = a 4-hydroxy-3-methoxy-5-(all-trans-polyprenyl)benzoate + S-adenosyl-L-homocysteine + H(+) [RHEA:44452]
Member: 4-hydroxybenzoate polyprenyltransferase (EC 2.5.1.39). Genes: NMOB1V02_LOCUS3991 (A0A7R9BLU4)
  an all-trans-polyprenyl diphosphate + 4-hydroxybenzoate = a 4-hydroxy-3-(all-trans-polyprenyl)benzoate + diphosphate [RHEA:44504]
  all-trans-decaprenyl diphosphate + 4-hydroxybenzoate = 4-hydroxy-3-(all-trans-decaprenyl)benzoate + diphosphate [RHEA:44564]
  all-trans-nonaprenyl diphosphate + 4-hydroxybenzoate = 4-hydroxy-3-(all-trans-nonaprenyl)benzoate + diphosphate [RHEA:17709]
Member: 3-demethoxyubiquinol 3-hydroxylase (EC 1.14.99.60). Genes: NMOB1V02_LOCUS10670 (A0A7R9BWV4)
  a 5-methoxy-2-methyl-3-(all-trans-polyprenyl)benzene-1,4-diol + AH2 + O2 = a 3-demethylubiquinol + A + H2O [RHEA:50908]
Member: 4-hydroxy-3-methoxy-5-polyprenylbenzoate decarboxylase (EC 4.1.1.130). Genes: NMOB1V02_LOCUS6264 (A0A7R9BNG8)
  a 4-hydroxy-3-methoxy-5-(all-trans-polyprenyl)benzoate + H(+) = a 2-methoxy-6-(all-trans-polyprenyl)phenol + CO2 [RHEA:81179]
Member: 4-hydroxy-3-polyprenylbenzoate 5-hydroxylase (EC 1.14.15.45); 2-methoxy-6-polyprenylphenol 4-hydroxylase (EC 1.14.15.46). Genes: NMOB1V02_LOCUS4193 (A0A7R9BKW7)
  a 4-hydroxy-3-(all-trans-polyprenyl)benzoate + 2 reduced [2Fe-2S]-[ferredoxin] + O2 + 2 H(+) = a 3,4-dihydroxy-5-(all-trans-polyprenyl)benzoate + 2 oxidized [2Fe-2S]-[ferredoxin] + H2O [RHEA:81195]
  a 2-methoxy-6-(all-trans-polyprenyl)phenol + 2 reduced [2Fe-2S]-[ferredoxin] + O2 + 2 H(+) = a 2-methoxy-6-(all-trans-polyprenyl)benzene-1,4-diol + 2 oxidized [2Fe-2S]-[ferredoxin] + H2O [RHEA:81183]
Other members. Genes: NMOB1V02_LOCUS11079 (A0A7R9BYA9), NMOB1V02_LOCUS317 (A0A7R9G9D9)

Pathway: ubiquinone biosynthesis (cofactor biosynthesis) in Notodromas monacha.
